Aspergillus minisclerotigenes v1.0 (Aspmin1)
============================================

Carbohydrate-active enzymes of this genome, by CAZy family (JGI protein ids).
Taxonomy ID: 656917
Lineage: cellular organisms; Eukaryota; Opisthokonta; Fungi; Dikarya; Ascomycota; saccharomyceta; Pezizomycotina; leotiomyceta; Eurotiomycetes; Eurotiomycetidae; Eurotiales; Aspergillaceae; Aspergillus; Aspergillus subgen. Circumdati
PMID: 32107379
Glycoside Hydrolases (GH) in 326 proteins; GlycosylTransferases (GT) in 127 proteins; Polysaccharide Lyases (PL) in 26 proteins; Carbohydrate Esterases (CE) in 28 proteins; Auxiliary Activitys (AA) in 76 proteins; Carbohydrate-Binding Modules (CBM) in 58 proteins

GH1
  229517
  216280
  216906
GH2
  247923
  233057
  203860
  53873
  214266
  212053
  248922
  239979
GH3
  249201
  250287
  230781
  244653
  246271
  251721
  247397
  206864
  238341
  206164
  84685
  17177
  225335
  247727
  202842
  204266
  248664
  231649
  218547
  213765
  205707
  247593
GH5
  126995
  217216
  177234
  226292
  215092
  222420
  221019
  225022
  202809
  230783
  217482
  224112
  10573
GH5+CBM1
  162154
GH6
  156620
GH7
  56603
  251010
  211988
GH10
  231236
  235069
  225559
  229891
GH10+CBM1
  234984
GH11
  246027
  240462
  248868
  208636
GH12
  250859
  207830
  205865
  226387
GH13
  238477
  250677
  241120
  202227
  191007
  204603
  7767
  247728
  247583
  248512
  241121
  148274
GH13+GH133
  211349
GH13+GT5
  249279
  99669
  232960
GH15
  76218
  37795
GH15+CBM20
  218127
GH16
  238255
  206495
  132462
  212159
  238904
  207008
  120403
  115429
  115019
  213886
  232510
  236021
GH17
  250088
  214060
  228328
  245133
  211039
GH18
  226053
  247481
  224110
  217844
  251051
  235634
  136888
  247054
  95015
  209424
  246397
GH18+CBM18+GH18
  250812
GH18+CBM19
  250796
GH20
  224734
  210905
  240952
GH20+CE16
  223940
GH24
  236913
  238337
GH25
  247074
GH26
  227573
GH27
  73899
GH27+CBMnc
  206310
  236241
GH28
  233626
  250207
  240424
  217231
  27126
  237413
  225308
  224756
  218125
  234031
  251129
  246788
  246438
  224503
  248736
  226674
  225048
  204857
  249729
  236991
  238338
  244632
GH28+CBM48+GH13
  237455
GH31
  221246
  210097
  212402
  246713
  220211
  107827
  250367
  126283
  209477
  247446
GH32
  209703
  231396
  217561
  15733
  246292
GH33
  32967
GH35
  135543
  248132
  246738
  230147
  207001
  229312
  245418
  251299
GH36
  133280
  207383
  193651
GH37
  104553
GH38
  243006
GH43
  91546
  187291
  209835
  208492
  251457
  240814
  109132
  115337
  250209
  247168
  228993
  230445
GH43+CBM35
  223537
  246823
  251463
GH43+CBM91
  248219
  235954
  213294
  246616
  248353
  234937
GH43+CBMnc
  233600
GH47
  216720
  237189
  233981
  75183
  34813
  216202
GH51
  204212
  250046
  13155
GH53
  250126
  242784
GH54+CBM42
  247033
GH55
  207690
  140642
  234398
GH62
  250115
  84999
GH63
  178428
GH65
  146445
GH67
  210102
GH71
  213385
  225262
  228011
  251110
  246179
  226025
GH71+CBM24+CBM24
  246536
GH71+CBM24+CBM24+CBM24
  236008
  250886
GH72
  205533
  5223
  213468
GH72+CBM43
  248310
  217537
  246606
  151297
  193440
GH75
  224532
  231252
  230905
  243660
GH76
  226967
  222380
  205197
  223441
  249077
  248876
  192976
  99529
  223345
GH76+AA3
  228232
GH78
  243639
  206049
  248320
  233167
  247056
  202618
  232378
  243294
  242115
  251576
GH79
  247208
  225575
  249864
  230809
GH81
  235382
GH88
  225577
  235562
  247963
GH89
  226283
GH92
  225708
  33313
  205362
  240495
  211128
  213058
GH93
  249202
  235471
  228956
GH93+CBMnc
  237386
GH95
  240313
  228878
  213167
GH105
  208945
  251098
  189150
  237348
GH106
  236897
GH114
  231966
GH115
  246821
  226232
  230155
GH125
  182856
GH128
  245782
  213903
GH131
  230700
  246236
GH132
  201502
  215068
GH134
  234145
  232951
  235870
GH135
  220700
  223373
  231968
  212085
GH136
  246374
GH140
  235813
GH142
  225785
GH154
  228800
  248238
  246377
GH184
  239150
GHnc
  250741
  203182
  214618
  229581
  175515
  247939
GT1
  214107
  249716
  226126
  163243
  213293
  249755
  142142
  233008
  225654
  223501
  203045
GT2
  228954
  222817
  153474
  220089
  216308
  238856
  215156
  203275
  229015
  243892
  244069
  203801
  223029
  134745
  133453
  122400
  251520
  246340
  153497
  250858
GT3
  39737
GT4
  130768
  239005
  205424
  249138
  220400
  149946
  49679
  247375
  239544
GT8
  231857
  10409
  214024
  233312
  220476
GT15
  221212
  208750
  206418
GT20
  180149
  182943
  226617
  180095
  229644
  217942
GT21
  209777
GT22
  224802
  80312
  232547
  222596
GT24
  142434
GT31
  209988
  34429
  229840
  107795
GT32
  238937
  215609
  202213
  239129
  124921
  192895
  57395
  234749
  205081
  212307
  93195
GT33
  205402
GT34
  210212
  239965
GT35
  2138
GT39
  66046
  219126
  207668
GT41
  108229
GT48
  151247
GT50
  212057
GT57
  204862
  221257
GT58
  221062
GT59
  230505
GT62
  175630
  225496
  228846
GT66
  213843
GT69
  251484
  216801
  219034
GT71
  206309
  18889
  247602
  217900
  216098
GT76
  219554
  218397
GT90
  250546
  102106
  227414
  219070
GTnc
  205157
  223745
  226314
  249545
  72749
  170604
  230835
  204535
  9437
  206150
  224799
  236166
  204722
  212506
  250619
  117272
PL1
  202493
  224505
  232515
  214727
  205611
  234645
  249668
  251744
  226264
  99067
  251184
  247925
PL3
  223639
  144311
  234079
PL4
  243985
  76174
  246819
  203680
PL7
  218847
PL9
  225164
PL20
  208806
  218662
PL26
  117937
  239838
PL27
  225178
CE1
  211837
  239042
CE4
  238770
  233205
CE5
  232954
  240856
  238189
  236157
  161452
  229802
CE8
  202200
  223324
  235948
  232783
  235953
  204290
CE9
  246296
CE12
  74201
  246711
  223387
  216273
CE16
  230592
CEnc
  214514
  246691
  227023
AA1
  229039
  246882
  132735
  240201
  239428
  223570
  235549
  239200
  226064
  225960
  250847
  230880
  209432
AA2
  7247
  58755
AA3
  217501
  225225
  227350
  245470
  230826
  232736
  213809
  150929
  250103
  219773
  232206
  251298
  72386
  222079
  217116
  204308
  207655
  235924
  30288
  227715
  144946
  220382
  226931
  247809
  251466
  248766
  234321
  224522
  244793
  247232
  225687
  234752
  251629
  242723
AA4
  231229
  235343
AA6
  212891
AA7
  226402
AA8
  233005
AA8+AA3
  204746
  245806
AA9
  236248
  241527
  60821
  216974
  53924
AA9+CBM1
  213365
  148749
AA11
  242391
  96542
  243566
  248416
  213395
AA13
  245874
AA16
  140766
  228723
CBM1+GH5
  234146
CBM13
  245922
  247937
CBM14
  227079
CBM18+CBM18+GH18
  210613
CBM18+CE4+CBM18
  247426
CBM18+GH16
  160875
CBM21
  124802
CBM32+AA5
  245278
  231244
CBM48
  212544
  177730
CBM50
  222335
  205237
  235027
  230877
CBM50+CBM50
  208825
CBM50+CBM50+CBM18+GH18
  232008
  223672
  249947
CBM50+CBM50+CBM50
  229943
CBM50+CBM50+CBM50+CBM50
  224108
CBM50+GH55
  210618
CBM63
  244051
CBM87+CE18
  220936